Pathway: Pentose phosphate pathway - Sphingomonas psychrotolerans
KEGG pathway sphc00030
Organism: Sphingomonas psychrotolerans (Prokaryotes > Bacteria > Alphaproteobacteria > Sphingomonas)
The steps and any description are KEGG's general ones. This genome's genes are matched to them by orthology.
Class: Metabolism > Carbohydrate metabolism

## Pentose phosphate pathway, non-oxidative phase, fructose-6P => ribose-5P (module M00007, complete in this genome)
1. D-Fructose 6-phosphate + D-Glyceraldehyde 3-phosphate <=> D-Erythrose 4-phosphate + D-Xylulose 5-phosphate (R01067, EC 2.2.1.1). Catalysed by transketolase: tkt (CVN68_04270), CVN68_12600, CVN68_12605.
2. D-Erythrose 4-phosphate + D-Fructose 6-phosphate <=> Sedoheptulose 7-phosphate + D-Glyceraldehyde 3-phosphate. Sedoheptulose 7-phosphate + D-Glyceraldehyde 3-phosphate <=> D-Erythrose 4-phosphate + D-Fructose 6-phosphate (R08575, EC 2.2.1.2). Catalysed by transaldolase: fsa (CVN68_10905).
3. Sedoheptulose 7-phosphate + D-Glyceraldehyde 3-phosphate <=> D-Ribose 5-phosphate + D-Xylulose 5-phosphate (R01641, EC 2.2.1.1). Catalysed by transketolase: tkt, CVN68_12600, CVN68_12605.
4. D-Xylulose 5-phosphate <=> D-Ribulose 5-phosphate. D-Ribulose 5-phosphate <=> D-Xylulose 5-phosphate (R01529, EC 5.1.3.1). Catalysed by ribulose-phosphate 3-epimerase: CVN68_15355.
5. D-Ribulose 5-phosphate <=> D-Ribose 5-phosphate. D-Ribose 5-phosphate <=> D-Ribulose 5-phosphate (R01056, EC 5.3.1.6). Catalysed by ribose 5-phosphate isomerase B: rpiB (CVN68_15530).

## Entner-Doudoroff pathway, glucose-6P => glyceraldehyde-3P + pyruvate (module M00008, complete in this genome)
1. beta-D-Glucose 6-phosphate => D-Glucono-1,5-lactone 6-phosphate. beta-D-Glucose 6-phosphate + NADP+ <=> D-Glucono-1,5-lactone 6-phosphate + NADPH + H+ (R02736, EC 1.1.1.363, 1.1.1.49). Catalysed by glucose-6-phosphate 1-dehydrogenase: zwf (CVN68_05565).
2. D-Glucono-1,5-lactone 6-phosphate => 6-Phospho-D-gluconate. D-Glucono-1,5-lactone 6-phosphate + H2O <=> 6-Phospho-D-gluconate (R02035, EC 3.1.1.31). Catalysed by 6-phosphogluconolactonase: pgl (CVN68_05570).
3. 6-Phospho-D-gluconate => 2-Dehydro-3-deoxy-6-phospho-D-gluconate. 6-Phospho-D-gluconate <=> 2-Dehydro-3-deoxy-6-phospho-D-gluconate + H2O (R02036, EC 4.2.1.12). Catalysed by phosphogluconate dehydratase: CVN68_05575.
4. 2-Dehydro-3-deoxy-6-phospho-D-gluconate <=> D-Glyceraldehyde 3-phosphate + Pyruvate (R05605, EC 4.1.2.14). Catalysed by 2-dehydro-3-deoxyphosphogluconate aldolase / (4S)-4-hydroxy-2-oxoglutarate aldolase: CVN68_05585.

## Pentose phosphate pathway (Pentose phosphate cycle) (module M00004, partly present)
1. beta-D-Glucose 6-phosphate => D-Glucono-1,5-lactone 6-phosphate. Reaction R02736 (zwf), as in step 1 of module M00008. Alternatively: beta-D-Glucose 6-phosphate + NAD+ <=> D-Glucono-1,5-lactone 6-phosphate + NADH + H+ (R10907, EC 1.1.1.363). Catalysed by glucose-6-phosphate 1-dehydrogenase: zwf.
2. D-Glucono-1,5-lactone 6-phosphate => 6-Phospho-D-gluconate. Reaction R02035 (pgl), as in step 2 of module M00008.
3. 6-Phospho-D-gluconate => D-Ribulose 5-phosphate. Reaction R01528 or R10221. No gene is listed for this step.
4. D-Ribulose 5-phosphate <=> D-Xylulose 5-phosphate. Reaction R01529 (CVN68_15355), as in step 4 of module M00007.
5. From the product of step 3: D-Ribulose 5-phosphate <=> D-Ribose 5-phosphate. Reaction R01056 (rpiB), as in step 5 of module M00007.
6. D-Ribose 5-phosphate + D-Xylulose 5-phosphate <=> Sedoheptulose 7-phosphate + D-Glyceraldehyde 3-phosphate. Reaction R01641 (tkt, CVN68_12600, CVN68_12605), as in step 3 of module M00007.
7. Sedoheptulose 7-phosphate + D-Glyceraldehyde 3-phosphate <=> D-Erythrose 4-phosphate + D-Fructose 6-phosphate. Reaction R08575 (fsa), as in step 2 of module M00007.
8. D-Erythrose 4-phosphate + D-Xylulose 5-phosphate <=> D-Fructose 6-phosphate + D-Glyceraldehyde 3-phosphate. Reaction R01067 (tkt, CVN68_12600, CVN68_12605), as in step 1 of module M00007.
9. D-Fructose 6-phosphate <=> alpha-D-Glucose 6-phosphate. alpha-D-Glucose 6-phosphate <=> D-Fructose 6-phosphate (R13199, EC 5.3.1.9). Catalysed by glucose-6-phosphate isomerase: CVN68_13150.
10. alpha-D-Glucose 6-phosphate <=> beta-D-Glucose 6-phosphate (R02739, EC 5.3.1.9). Catalysed by glucose-6-phosphate isomerase: CVN68_13150.

## Further reactions
D-Fructose 6-phosphate => D-Fructose 1,6-bisphosphate. ATP + D-Fructose 6-phosphate <=> ADP + D-Fructose 1,6-bisphosphate (R00756, EC 2.7.1.11). Catalysed by 6-phosphofructokinase 2: CVN68_09160.
D-Fructose 1,6-bisphosphate <=> D-Glyceraldehyde 3-phosphate. D-Fructose 1,6-bisphosphate <=> Glycerone phosphate + D-Glyceraldehyde 3-phosphate (R01068, EC 4.1.2.13). Catalysed by fructose-bisphosphate aldolase, class I: CVN68_04290.
D-Ribose 5-phosphate <=> 5-Phospho-alpha-D-ribose 1-diphosphate. ATP + D-Ribose 5-phosphate <=> AMP + 5-Phospho-alpha-D-ribose 1-diphosphate (R01049, EC 2.7.6.1). Catalysed by ribose-phosphate pyrophosphokinase: CVN68_14740.
2-Dehydro-3-deoxy-D-gluconate => 2-Dehydro-3-deoxy-6-phospho-D-gluconate. ATP + 2-Dehydro-3-deoxy-D-gluconate <=> ADP + 2-Dehydro-3-deoxy-6-phospho-D-gluconate (R01541, EC 2.7.1.45). Catalysed by 2-dehydro-3-deoxygluconokinase: CVN68_00445.
D-Fructose 1,6-bisphosphate => D-Fructose 6-phosphate. D-Fructose 1,6-bisphosphate + H2O <=> D-Fructose 6-phosphate + Orthophosphate (R00762, EC 3.1.3.11). Catalysed by fructose-1,6-bisphosphatase II / sedoheptulose-1,7-bisphosphatase: glpX (CVN68_12725).
alpha-D-Glucose 6-phosphate <=> beta-D-Fructose 6-phosphate (R02740, EC 5.3.1.9). Catalysed by glucose-6-phosphate isomerase: CVN68_13150.
D-Gluconic acid => 6-Phospho-D-gluconate. ATP + D-Gluconic acid <=> ADP + 6-Phospho-D-gluconate (R01737, EC 2.7.1.12). Catalysed by gluconokinase: CVN68_20070.
D-Gluconic acid => 2-Keto-D-gluconic acid. D-Gluconic acid + FAD <=> 2-Keto-D-gluconic acid + FADH2 (R01741, EC 1.1.99.3). Catalysed by gluconate 2-dehydrogenase gamma chain: CVN68_14060.
D-Glucono-1,5-lactone => D-Gluconic acid. D-Glucono-1,5-lactone + H2O <=> D-Gluconic acid (R01519, EC 3.1.1.17). Catalysed by gluconolactonase: CVN68_18590.
D-Ribose <=> D-Ribose 5-phosphate. ATP + D-Ribose <=> ADP + D-Ribose 5-phosphate (R01051, EC 2.7.1.15). Catalysed by ribokinase: CVN68_19190.
Deoxyribose <=> 2-Deoxy-D-ribose 5-phosphate. 2-Deoxy-D-ribose 5-phosphate + ADP <=> Deoxyribose + ATP (R02750, EC 2.7.1.15). Catalysed by ribokinase: CVN68_19190.
D-Glucose => D-Glucono-1,5-lactone. D-Glucose + Ubiquinone <=> D-Glucono-1,5-lactone + Ubiquinol (R06620, EC 1.1.5.2). Catalysed by quinoprotein glucose dehydrogenase: CVN68_06275.

## Modules complete in this genome
Glucuronate degradation, glucuronate => pyruvate + glyceraldehyde-3P (M00061)
PRPP biosynthesis, ribose-5P => PRPP (M00005)
Pentose phosphate pathway, non-oxidative phase, fructose-6P => ribose-5P (M00007)
Entner-Doudoroff pathway, glucose-6P => glyceraldehyde-3P + pyruvate (M00008)
